Protein modification > glycosylation > O-linked glycosylation > serine/threonine O-linked glycosylation
Actinidia chinensis, MapMan bin assignment (PLAZA 5.0)

Identifier: 18.1.2.2
Parent bin: Protein modification > glycosylation > O-linked glycosylation
Child terms with annotated genes: Protein modification > glycosylation > O-linked glycosylation > serine/threonine O-linked glycosylation > O-fucosyltransferase (SPY) (3); Protein modification > glycosylation > O-linked glycosylation > serine/threonine O-linked glycosylation > N-acetylglucosamine transferase (SEC) (2); Protein modification > glycosylation > O-linked glycosylation > serine/threonine O-linked glycosylation > O-fucosyltransferase (OFT1) (1)

Protein modification > glycosylation > O-linked glycosylation > serine/threonine O-linked glycosylation > O-fucosyltransferase (SPY) (3):
- Actinidia05402
- Actinidia03911
- Actinidia04015

Protein modification > glycosylation > O-linked glycosylation > serine/threonine O-linked glycosylation > N-acetylglucosamine transferase (SEC) (2):
- Actinidia20848
- Actinidia35820

Protein modification > glycosylation > O-linked glycosylation > serine/threonine O-linked glycosylation > O-fucosyltransferase (OFT1) (1):
Actinidia22378
